A KEGG organism pathway
Organism: Dickeya lacustris (Prokaryotes > Bacteria > Enterobacteria > Dickeya)
Genes are placed on KEGG's reference pathway by orthology. The organism may not use every step.

[Reaction sequence 1]
1) L-Aspartate => Iminoaspartate. L-Aspartate + Oxygen <=> Iminoaspartate + Hydrogen peroxide (R00481, EC 1.4.3.16). Catalysed by L-aspartate oxidase: nadB (O1Q98_06735).
2) Iminoaspartate => Quinolinate. Quinolinate + 2 H2O + Orthophosphate <=> Iminoaspartate + Glycerone phosphate (R04292, EC 2.5.1.72). Catalysed by quinolinate synthase: nadA (O1Q98_18110).
3) Quinolinate => Nicotinate D-ribonucleotide. Nicotinate D-ribonucleotide + Diphosphate + CO2 <=> Quinolinate + 5-Phospho-alpha-D-ribose 1-diphosphate (R03348, EC 2.4.2.19). Catalysed by nicotinate-nucleotide pyrophosphorylase (carboxylating): nadC (O1Q98_14725).
4) Nicotinate D-ribonucleotide <=> Deamino-NAD+. ATP + Nicotinate D-ribonucleotide <=> Diphosphate + Deamino-NAD+ (R03005, EC 2.7.7.1, 2.7.7.18). Catalysed by nicotinate-nucleotide adenylyltransferase: nadD (O1Q98_17740); HTH-type transcriptional regulator, transcriptional repressor of NAD biosynthesis genes: nadR (O1Q98_09080).
5) Deamino-NAD+ => NAD+. ATP + Deamino-NAD+ + Ammonia <=> AMP + Diphosphate + NAD+ (R00189, EC 6.3.1.5). Catalysed by NAD+ synthase: nadE (O1Q98_03020).

[Further reactions]
* Succinate semialdehyde => Succinate. Succinate semialdehyde + NAD+ + H2O <=> Succinate + NADH + H+ (R00713, EC 1.2.1.16). Catalysed by succinate-semialdehyde dehydrogenase / glutarate-semialdehyde dehydrogenase: O1Q98_03210.
* Succinate semialdehyde => Succinate. Succinate semialdehyde + NADP+ + H2O <=> Succinate + NADPH + H+ (R00714, EC 1.2.1.16, 1.2.1.79). Catalysed by succinate-semialdehyde dehydrogenase / glutarate-semialdehyde dehydrogenase: O1Q98_03210.
* Nicotinate D-ribonucleotide <=> Nicotinate. Nicotinate D-ribonucleotide + Diphosphate + ADP + Orthophosphate <=> Nicotinate + 5-Phospho-alpha-D-ribose 1-diphosphate + ATP + H2O + H+ (R01724, EC 6.3.4.21). Catalysed by nicotinate phosphoribosyltransferase: pncB (O1Q98_04110).
* Nicotinate D-ribonucleotide => Nicotinate D-ribonucleoside. Nicotinate D-ribonucleotide + H2O <=> Nicotinate D-ribonucleoside + Orthophosphate (R03346, EC 3.1.3.5). Catalysed by 5'-nucleotidase / UDP-sugar diphosphatase: ushA (O1Q98_17360).
* Nicotinate D-ribonucleoside <=> Nicotinate. Nicotinate D-ribonucleoside + Orthophosphate <=> Nicotinate + alpha-D-Ribose 1-phosphate + H+ (R02295, EC 2.4.2.1). Catalysed by purine-nucleoside phosphorylase: deoD (O1Q98_08365).
* Deamino-NAD+ => Nicotinate D-ribonucleotide. Deamino-NAD+ + H2O <=> AMP + Nicotinate D-ribonucleotide (R03004, EC 3.6.1.22, 3.6.1.9). Catalysed by NAD+ diphosphatase: nudC (O1Q98_10235); nucleoside triphosphate diphosphatase: mazG (O1Q98_15590).
* Nicotinamide => Nicotinate. Nicotinamide + H2O <=> Nicotinate + Ammonia (R01268, EC 3.5.1.19). Catalysed by nicotinamidase/pyrazinamidase: pncA (O1Q98_02185).
* NAD+ => Nicotinamide D-ribonucleotide. NAD+ + H2O <=> AMP + Nicotinamide D-ribonucleotide (R00103, EC 3.6.1.22, 3.6.1.9). Catalysed by NAD+ diphosphatase: nudC; nucleoside triphosphate diphosphatase: mazG.
* Nicotinamide D-ribonucleotide <=> NAD+. ATP + Nicotinamide D-ribonucleotide <=> Diphosphate + NAD+ (R00137, EC 2.7.7.1, 2.7.7.18). Catalysed by nicotinate-nucleotide adenylyltransferase: nadD; HTH-type transcriptional regulator, transcriptional repressor of NAD biosynthesis genes: nadR.
* NAD+ => NADP+. ATP + NAD+ <=> ADP + NADP+ (R00104, EC 2.7.1.23). Catalysed by NAD+ kinase: nadK (O1Q98_07670).
* NAD+ => Nicotinamide. NAD+ + Histone N6-acetyl-L-lysine + H2O <=> Nicotinamide + Histone-L-lysine + O-Acetyl-ADP-ribose + H+ (R10633, EC 2.3.1.286). Catalysed by NAD-dependent protein deacetylase/lipoamidase: cobB (O1Q98_04190).
* NAD+ => Nicotinamide. NAD+ + Protein N6-acetyl-L-lysine + H2O <=> Nicotinamide + Protein lysine + O-Acetyl-ADP-ribose + H+ (R10634, EC 2.3.1.286). Catalysed by NAD-dependent protein deacetylase/lipoamidase: cobB.
* NAD+ <=> NADP+. NADPH + NAD+ + H+ <=> NADP+ + NADH + H+ (R13176, EC 7.1.1.1). Catalysed by proton-translocating NAD(P)+ transhydrogenase subunit alpha: pntA (O1Q98_01550); proton-translocating NAD(P)+ transhydrogenase subunit beta: pntB (O1Q98_01555).
* Nicotinamide D-ribonucleotide => Nicotinate D-ribonucleotide. Nicotinamide D-ribonucleotide + H2O <=> Nicotinate D-ribonucleotide + Ammonia (R02322, EC 3.5.1.42). Catalysed by nicotinamide-nucleotide amidase: pncC (O1Q98_07205).
* Nicotinamide D-ribonucleotide => Nicotinamide-beta-riboside. Nicotinamide D-ribonucleotide + H2O <=> Nicotinamide-beta-riboside + Orthophosphate (R02323, EC 3.1.3.5). Catalysed by 5'-nucleotidase / UDP-sugar diphosphatase: ushA.
* Nicotinamide-beta-riboside <=> Nicotinamide. Nicotinamide-beta-riboside + Orthophosphate <=> Nicotinamide + alpha-D-Ribose 1-phosphate (R02294, EC 2.4.2.1). Catalysed by purine-nucleoside phosphorylase: deoD.
* Nicotinamide-beta-riboside => Nicotinamide D-ribonucleotide. ATP + Nicotinamide-beta-riboside <=> ADP + Nicotinamide D-ribonucleotide (R02324, EC 2.7.1.22). Catalysed by HTH-type transcriptional regulator, transcriptional repressor of NAD biosynthesis genes: nadR.

Name of this pathway: Nicotinate and nicotinamide metabolism - Dickeya lacustris
KEGG pathway dlc00760
Class: Metabolism > Metabolism of cofactors and vitamins

[Modules complete in this genome]
* NAD biosynthesis, aspartate => quinolinate => NAD (M00115)
